# Nicotinate and nicotinamide metabolism - Plasmodium cynomolgi
KEGG pathway pcy00760
Organism: Plasmodium cynomolgi (Eukaryotes > Protists > Alveolates > Apicomplexans)
Projected from a reference pathway through KEGG orthologs, so not all of it need apply to this organism.
Class: Metabolism > Metabolism of cofactors and vitamins

## Reactions
* Deamino-NAD+ => NAD+. ATP + Deamino-NAD+ + L-Glutamine + H2O <=> AMP + Diphosphate + NAD+ + L-Glutamate (R00257, EC 6.3.5.1). Catalysed by NAD+ synthase (glutamine-hydrolysing): PCYB_073430.
* Nicotinate D-ribonucleotide <=> Nicotinate. Nicotinate D-ribonucleotide + Diphosphate + ADP + Orthophosphate <=> Nicotinate + 5-Phospho-alpha-D-ribose 1-diphosphate + ATP + H2O + H+ (R01724, EC 6.3.4.21). Catalysed by nicotinate phosphoribosyltransferase: PCYB_112890.
* Nicotinate D-ribonucleotide => Nicotinate D-ribonucleoside. Nicotinate D-ribonucleotide + H2O <=> Nicotinate D-ribonucleoside + Orthophosphate (R03346, EC 3.1.3.-). Catalysed by IMP and pyridine-specific 5'-nucleotidase: PCYB_131470.
* NAD+ => NADP+. ATP + NAD+ <=> ADP + NADP+ (R00104, EC 2.7.1.23). Catalysed by NAD+ kinase: PCYB_072100.
* NAD+ <=> NADP+. NADPH + NAD+ <=> NADP+ + NADH (R00112, EC 1.6.1.1). Catalysed by NAD(P) transhydrogenase: PCYB_126180.
* Nicotinamide D-ribonucleotide => Nicotinamide-beta-riboside. Nicotinamide D-ribonucleotide + H2O <=> Nicotinamide-beta-riboside + Orthophosphate (R02323, EC 3.1.3.-). Catalysed by IMP and pyridine-specific 5'-nucleotidase: PCYB_131470.
